A KEGG organism pathway
Organism: Puccinia striiformis f. sp. tritici (wheat yellow rust fungus) (Eukaryotes > Fungi > Basidiomycetes > Pucciniomycetes)
Projected from a reference pathway through KEGG orthologs, so not all of it need apply to this organism.

Reaction sequence 1
Step 1: L-Leucine <=> 4-Methyl-2-oxopentanoate. L-Leucine + 2-Oxoglutarate <=> 4-Methyl-2-oxopentanoate + L-Glutamate (R01090, EC 2.6.1.42). Catalysed by branched-chain amino acid aminotransferase: Pst134EA_011074, Pst134EA_011378.
Step 2: 4-Methyl-2-oxopentanoate + Enzyme N6-(lipoyl)lysine => [Dihydrolipoyllysine-residue (2-methylpropanoyl)transferase] S-(3-methylbutanoyl)dihydrolipoyllysine. 4-Methyl-2-oxopentanoate + Thiamin diphosphate <=> 3-Methyl-1-hydroxybutyl-ThPP + CO2 (R07601, EC 1.2.4.4). Catalysed by 2-oxoisovalerate dehydrogenase E1 component subunit alpha: Pst134EA_013858; 2-oxoisovalerate dehydrogenase E1 component subunit beta: Pst134EA_013117. Then: 3-Methyl-1-hydroxybutyl-ThPP + Enzyme N6-(lipoyl)lysine <=> [Dihydrolipoyllysine-residue (2-methylpropanoyl)transferase] S-(3-methylbutanoyl)dihydrolipoyllysine + Thiamin diphosphate (R07602, EC 1.2.4.4). Catalysed by 2-oxoisovalerate dehydrogenase E1 component subunit alpha: Pst134EA_013858; 2-oxoisovalerate dehydrogenase E1 component subunit beta: Pst134EA_013117.
Step 3: [Dihydrolipoyllysine-residue (2-methylpropanoyl)transferase] S-(3-methylbutanoyl)dihydrolipoyllysine => 3-Methylbutanoyl-CoA + Enzyme N6-(dihydrolipoyl)lysine. 3-Methylbutanoyl-CoA + Enzyme N6-(dihydrolipoyl)lysine <=> CoA + [Dihydrolipoyllysine-residue (2-methylpropanoyl)transferase] S-(3-methylbutanoyl)dihydrolipoyllysine (R04097, EC 2.3.1.168). Catalysed by 2-oxoisovalerate dehydrogenase E2 component (dihydrolipoyl transacylase): Pst134EA_013936.
Step 4: Enzyme N6-(dihydrolipoyl)lysine => Enzyme N6-(lipoyl)lysine. Enzyme N6-(dihydrolipoyl)lysine + NAD+ <=> Enzyme N6-(lipoyl)lysine + NADH + H+ (R07618, EC 1.8.1.4). Catalysed by dihydrolipoyl dehydrogenase: Pst134EA_017935.
Step 5: From the product of step 3: 3-Methylbutanoyl-CoA => 3-Methylcrotonyl-CoA. 3-Methylbutanoyl-CoA + FAD <=> 3-Methylcrotonyl-CoA + FADH2 (R04095, EC 1.3.8.4, 1.3.8.7). Catalysed by acyl-CoA dehydrogenase: Pst134EA_013500, Pst134EA_026643; isovaleryl-CoA dehydrogenase: Pst134EA_011438.
Step 6: 3-Methylcrotonyl-CoA => 3-Methylglutaconyl-CoA. ATP + 3-Methylcrotonyl-CoA + HCO3- <=> ADP + Orthophosphate + 3-Methylglutaconyl-CoA (R04138, EC 6.4.1.4). Catalysed by 3-methylcrotonyl-CoA carboxylase alpha subunit: Pst134EA_022852; 3-methylcrotonyl-CoA carboxylase beta subunit: Pst134EA_004593.
Step 7: 3-Methylglutaconyl-CoA <=> (S)-3-Hydroxy-3-methylglutaryl-CoA. (S)-3-Hydroxy-3-methylglutaryl-CoA <=> 3-Methylglutaconyl-CoA + H2O (R02085, EC 4.2.1.18). Catalysed by methylglutaconyl-CoA hydratase: Pst134EA_011520.
Step 8: (S)-3-Hydroxy-3-methylglutaryl-CoA => Acetoacetate. (S)-3-Hydroxy-3-methylglutaryl-CoA <=> Acetyl-CoA + Acetoacetate (R01360, EC 4.1.3.4). Catalysed by hydroxymethylglutaryl-CoA lyase: Pst134EA_009878, Pst134EA_009900.

Further reactions
* 3-Methyl-2-oxobutanoic acid + Thiamin diphosphate => 2-Methyl-1-hydroxypropyl-ThPP. 3-Methyl-2-oxobutanoic acid + Thiamin diphosphate <=> 2-Methyl-1-hydroxypropyl-ThPP + CO2 (R07599, EC 1.2.4.4). Catalysed by 2-oxoisovalerate dehydrogenase E1 component subunit alpha: Pst134EA_013858; 2-oxoisovalerate dehydrogenase E1 component subunit beta: Pst134EA_013117.
* 2-Methyl-1-hydroxypropyl-ThPP + Enzyme N6-(lipoyl)lysine <=> [Dihydrolipoyllysine-residue (2-methylpropanoyl)transferase] S-(2-methylpropanoyl)dihydrolipoyllysine + Thiamin diphosphate (R07600, EC 1.2.4.4). Catalysed by 2-oxoisovalerate dehydrogenase E1 component subunit alpha: Pst134EA_013858; 2-oxoisovalerate dehydrogenase E1 component subunit beta: Pst134EA_013117.
* (S)-3-Methyl-2-oxopentanoic acid + Thiamin diphosphate => 2-Methyl-1-hydroxybutyl-ThPP. (S)-3-Methyl-2-oxopentanoic acid + Thiamin diphosphate <=> 2-Methyl-1-hydroxybutyl-ThPP + CO2 (R07603, EC 1.2.4.4). Catalysed by 2-oxoisovalerate dehydrogenase E1 component subunit alpha: Pst134EA_013858; 2-oxoisovalerate dehydrogenase E1 component subunit beta: Pst134EA_013117.
* Enzyme N6-(lipoyl)lysine + 2-Methyl-1-hydroxybutyl-ThPP => [Dihydrolipoyllysine-residue (2-methylpropanoyl)transferase] S-(2-methylbutanoyl)dihydrolipoyllysine + Thiamin diphosphate. 2-Methyl-1-hydroxybutyl-ThPP + Enzyme N6-(lipoyl)lysine <=> [Dihydrolipoyllysine-residue (2-methylpropanoyl)transferase] S-(2-methylbutanoyl)dihydrolipoyllysine + Thiamin diphosphate (R07604, EC 1.2.4.4). Catalysed by 2-oxoisovalerate dehydrogenase E1 component subunit alpha: Pst134EA_013858; 2-oxoisovalerate dehydrogenase E1 component subunit beta: Pst134EA_013117.
* [Dihydrolipoyllysine-residue (2-methylpropanoyl)transferase] S-(2-methylbutanoyl)dihydrolipoyllysine => (S)-2-Methylbutanoyl-CoA + Enzyme N6-(dihydrolipoyl)lysine. (S)-2-Methylbutanoyl-CoA + Enzyme N6-(dihydrolipoyl)lysine <=> CoA + [Dihydrolipoyllysine-residue (2-methylpropanoyl)transferase] S-(2-methylbutanoyl)dihydrolipoyllysine (R03174, EC 2.3.1.168). Catalysed by 2-oxoisovalerate dehydrogenase E2 component (dihydrolipoyl transacylase): Pst134EA_013936.
* (S)-2-Methylbutanoyl-CoA => 2-Methylbut-2-enoyl-CoA. (S)-2-Methylbutanoyl-CoA + Acceptor <=> 2-Methylbut-2-enoyl-CoA + Reduced acceptor (R03172, EC 1.3.8.5, 1.3.8.7). Catalysed by acyl-CoA dehydrogenase: Pst134EA_013500, Pst134EA_026643; short-chain 2-methylacyl-CoA dehydrogenase: Pst134EA_018958.
* 2-Methylbut-2-enoyl-CoA => (2S,3S)-3-Hydroxy-2-methylbutanoyl-CoA. (2S,3S)-3-Hydroxy-2-methylbutanoyl-CoA <=> 2-Methylbut-2-enoyl-CoA + H2O (R04204, EC 4.2.1.17). Catalysed by enoyl-CoA hydratase: Pst134EA_000306, Pst134EA_013734.
* (2S,3S)-3-Hydroxy-2-methylbutanoyl-CoA <=> 2-Methylacetoacetyl-CoA. (2S,3S)-3-Hydroxy-2-methylbutanoyl-CoA + NAD+ <=> 2-Methylacetoacetyl-CoA + NADH + H+ (R04203, EC 1.1.1.35). Catalysed by 3-hydroxyacyl-CoA dehydrogenase: Pst134EA_021016.
* 2-Methylacetoacetyl-CoA => Propanoyl-CoA + Acetyl-CoA. Propanoyl-CoA + Acetyl-CoA <=> CoA + 2-Methylacetoacetyl-CoA (R00927, EC 2.3.1.16). Catalysed by acetyl-CoA acyltransferase 2: Pst134EA_000707; acetyl-CoA acyltransferase 1: Pst134EA_015885, Pst134EA_029190.
* Acetyl-CoA <=> Acetoacetyl-CoA. 2 Acetyl-CoA <=> CoA + Acetoacetyl-CoA (R00238, EC 2.3.1.16, 2.3.1.9). Catalysed by acetyl-CoA C-acetyltransferase: Pst134EA_026648; acetyl-CoA acyltransferase 2: Pst134EA_000707; acetyl-CoA acyltransferase 1: Pst134EA_015885, Pst134EA_029190.
* Acetyl-CoA + Acetoacetyl-CoA => (S)-3-Hydroxy-3-methylglutaryl-CoA. (S)-3-Hydroxy-3-methylglutaryl-CoA + CoA <=> Acetyl-CoA + H2O + Acetoacetyl-CoA (R01978, EC 2.3.3.10). Catalysed by hydroxymethylglutaryl-CoA synthase: Pst134EA_005283.
* [Dihydrolipoyllysine-residue (2-methylpropanoyl)transferase] S-(2-methylpropanoyl)dihydrolipoyllysine => 2-Methylpropanoyl-CoA + Enzyme N6-(dihydrolipoyl)lysine. 2-Methylpropanoyl-CoA + Enzyme N6-(dihydrolipoyl)lysine <=> CoA + [Dihydrolipoyllysine-residue (2-methylpropanoyl)transferase] S-(2-methylpropanoyl)dihydrolipoyllysine (R02662, EC 2.3.1.168). Catalysed by 2-oxoisovalerate dehydrogenase E2 component (dihydrolipoyl transacylase): Pst134EA_013936.
* 2-Methylpropanoyl-CoA => 2-Methylprop-2-enoyl-CoA. 2-Methylpropanoyl-CoA + Acceptor <=> 2-Methylprop-2-enoyl-CoA + Reduced acceptor (R02661, EC 1.3.8.5, 1.3.8.7). Catalysed by acyl-CoA dehydrogenase: Pst134EA_013500, Pst134EA_026643; short-chain 2-methylacyl-CoA dehydrogenase: Pst134EA_018958.
* 2-Methylprop-2-enoyl-CoA => (S)-3-Hydroxyisobutyryl-CoA. 2-Methylprop-2-enoyl-CoA + H2O <=> (S)-3-Hydroxyisobutyryl-CoA (R04224, EC 4.2.1.17). Catalysed by enoyl-CoA hydratase: Pst134EA_000306, Pst134EA_013734.
* (S)-3-Hydroxyisobutyryl-CoA => (S)-3-Hydroxyisobutyrate. (S)-3-Hydroxyisobutyryl-CoA + H2O <=> CoA + (S)-3-Hydroxyisobutyrate (R05064, EC 3.1.2.4). Catalysed by 3-hydroxyisobutyryl-CoA hydrolase: Pst134EA_017762.
* (S)-3-Hydroxyisobutyrate <=> (S)-Methylmalonate semialdehyde. (S)-3-Hydroxyisobutyrate + NAD+ <=> (S)-Methylmalonate semialdehyde + NADH + H+ (R05066, EC 1.1.1.31). Catalysed by 3-hydroxyisobutyrate/3-hydroxypropionate dehydrogenase: Pst134EA_021434.
* (S)-Methylmalonate semialdehyde => Methylmalonate. (S)-Methylmalonate semialdehyde + NAD+ + H2O <=> Methylmalonate + NADH + H+ (R03869, EC 1.2.1.3). Catalysed by aldehyde dehydrogenase (NAD+): Pst134EA_004723, Pst134EA_004724, Pst134EA_009153, Pst134EA_020715, Pst134EA_026680, Pst134EA_026681; aldehyde dehydrogenase family 7 member A1: Pst134EA_000687.
* 3-Methylcrotonyl-CoA <=> 3-Hydroxyisovaleryl-CoA. 3-Hydroxyisovaleryl-CoA <=> 3-Methylcrotonyl-CoA + H2O (R04137, EC 4.2.1.17). Catalysed by enoyl-CoA hydratase: Pst134EA_000306, Pst134EA_013734.
* L-Valine <=> 3-Methyl-2-oxobutanoic acid. L-Valine + 2-Oxoglutarate <=> 3-Methyl-2-oxobutanoic acid + L-Glutamate (R01214, EC 2.6.1.42). Catalysed by branched-chain amino acid aminotransferase: Pst134EA_011074, Pst134EA_011378.
* 2-Methyl-3-oxopropanoate => Propanoyl-CoA. 2-Methyl-3-oxopropanoate + CoA + NAD+ <=> Propanoyl-CoA + CO2 + NADH + H+ (R00922, EC 1.2.1.27). Catalysed by malonate-semialdehyde dehydrogenase (acetylating) / methylmalonate-semialdehyde dehydrogenase: Pst134EA_007592.
* L-Isoleucine <=> (S)-3-Methyl-2-oxopentanoic acid. L-Isoleucine + 2-Oxoglutarate <=> (S)-3-Methyl-2-oxopentanoic acid + L-Glutamate (R02199, EC 2.6.1.42). Catalysed by branched-chain amino acid aminotransferase: Pst134EA_011074, Pst134EA_011378.
* L-3-Aminoisobutanoate <=> (S)-Methylmalonate semialdehyde. L-3-Aminoisobutanoate + 2-Oxoglutarate <=> (S)-Methylmalonate semialdehyde + L-Glutamate (R04188, EC 2.6.1.22). Catalysed by 4-aminobutyrate aminotransferase / (S)-3-amino-2-methylpropionate transaminase: Pst134EA_017964.

Name of this pathway: Valine, leucine and isoleucine degradation - Puccinia striiformis f. sp. tritici (wheat yellow rust fungus)
KEGG pathway pstr00280
Class: Metabolism > Amino acid metabolism

Modules complete in this genome
* Leucine degradation, leucine => acetoacetate + acetyl-CoA (M00036)
